# Traes_6AL_BA4636569 targets

Organism: Triticum aestivum
Source: PlantRegMap

Genes with the motif in their promoter (699):
EPlTAEG00000000364, EPlTAEG00000000607, EPlTAEG00000000734, EPlTAEG00000001235, EPlTAEG00000001965, EPlTAEG00000002090, EPlTAEG00000002175, EPlTAEG00000002205, EPlTAEG00000002437, EPlTAEG00000002627, EPlTAEG00000002904, EPlTAEG00000003132, EPlTAEG00000003166, EPlTAEG00000003206, EPlTAEG00000003289, EPlTAEG00000003314, EPlTAEG00000003372, EPlTAEG00000003590, EPlTAEG00000003592, EPlTAEG00000003611, EPlTAEG00000004123, EPlTAEG00000004401, EPlTAEG00000004970, EPlTAEG00000004995, EPlTAEG00000005038,
EPlTAEG00000005454, EPlTAEG00000006029, EPlTAEG00000006416, EPlTAEG00000006507, EPlTAEG00000006740, EPlTAEG00000006748, EPlTAEG00000006875, EPlTAEG00000007076, EPlTAEG00000007304, EPlTAEG00000007511, EPlTAEG00000007927, EPlTAEG00000008047, EPlTAEG00000008155, EPlTAEG00000008226, EPlTAEG00000008693, EPlTAEG00000008838, EPlTAEG00000009313, EPlTAEG00000009695, EPlTAEG00000009735, EPlTAEG00000010156, EPlTAEG00000010168, EPlTAEG00000010183, TRAES3BF010800100CFD_g, TRAES3BF013000040CFD_g, TRAES3BF015700010CFD_g,
TRAES3BF015700020CFD_g, TRAES3BF015700030CFD_g, TRAES3BF015700070CFD_g, TRAES3BF020100070CFD_g, TRAES3BF020300080CFD_g, TRAES3BF020800020CFD_g, TRAES3BF024100110CFD_g, TRAES3BF024600030CFD_g, TRAES3BF024700030CFD_g, TRAES3BF025000010CFD_g, TRAES3BF025100030CFD_g, TRAES3BF025200040CFD_g, TRAES3BF028000030CFD_g, TRAES3BF029000010CFD_g, TRAES3BF029500010CFD_g, TRAES3BF030500020CFD_g, TRAES3BF030600020CFD_g, TRAES3BF030800040CFD_g, TRAES3BF035000070CFD_g, TRAES3BF036500010CFD_g, TRAES3BF037300010CFD_TG, TRAES3BF044200090CFD_TG, TRAES3BF044400030CFD_g, TRAES3BF045500100CFD_g, TRAES3BF050800090CFD_g,
TRAES3BF050800330CFD_g, TRAES3BF053000020CFD_g, TRAES3BF053100280CFD_g, TRAES3BF055800010CFD_g, TRAES3BF057800050CFD_g, TRAES3BF059600010CFD_g, TRAES3BF067800230CFD_g, TRAES3BF067800280CFD_g, TRAES3BF069600330CFD_g, TRAES3BF069600340CFD_g, TRAES3BF071000030CFD_g, TRAES3BF072800020CFD_g, TRAES3BF079800030CFD_g, TRAES3BF080000030CFD_TG, TRAES3BF090100050CFD_g, TRAES3BF090400060CFD_g, TRAES3BF090900060CFD_g, TRAES3BF091200070CFD_g, TRAES3BF096800130CFD_g, TRAES3BF097400060CFD_g, TRAES3BF103100030CFD_g, TRAES3BF104900090CFD_g, TRAES3BF115000050CFD_g, TRAES3BF116200070CFD_g, TRAES3BF116200080CFD_g,
TRAES3BF117100030CFD_g, TRAES3BF117500010CFD_g, TRAES3BF117700080CFD_g, TRAES3BF117900040CFD_g, TRAES3BF136000050CFD_g, TRAES3BF142600010CFD_g, TRAES3BF154700120CFD_g, TRAES3BF154700130CFD_g, TRAES3BF157000020CFD_g, TRAES3BF179600010CFD_g, TRAES3BF181300010CFD_g, TRAES3BF274200020CFD_g, TRAES3BF274300020CFD_g, Traes_1AL_0AFB4491D, Traes_1AL_0E2F234B3, Traes_1AL_103266D84, Traes_1AL_16EEDBBF0, Traes_1AL_389AEC45B, Traes_1AL_42189A8B0, Traes_1AL_4F0745006, Traes_1AL_4F2D556AA, Traes_1AL_70C6B29A7, Traes_1AL_867D84BF3, Traes_1AL_B33A889C4, Traes_1AL_BC1F6F8A5,
Traes_1AL_D7C90A414, Traes_1AL_EF36E2EB5, Traes_1AS_393C3A919, Traes_1AS_5BE74BBF2, Traes_1AS_5D942BC8F, Traes_1AS_6328FD27D, Traes_1AS_9F0719E22, Traes_1AS_DA6E71D52, Traes_1AS_E961B6124, Traes_1AS_FC0BA4311, Traes_1BL_1091D4522, Traes_1BL_2073CB7FD, Traes_1BL_28FC38E43, Traes_1BL_30C14A487, Traes_1BL_340FADB99, Traes_1BL_7C568DBA7, Traes_1BL_80E024E7C, Traes_1BL_83928A696, Traes_1BL_8750B542A, Traes_1BL_ACAA87960, Traes_1BL_AE96138DA, Traes_1BL_C4634A139, Traes_1BL_EC9A57F9E, Traes_1BL_EE1779900, Traes_1BL_F01A87F44,
Traes_1BL_F3035AD07, Traes_1BS_06F3A2D5D, Traes_1BS_0904DDDB6, Traes_1BS_296641DAB, Traes_1BS_397574C37, Traes_1BS_6D6CC9154, Traes_1BS_769E35380, Traes_1BS_AC2B8F2DA, Traes_1BS_C32640D51, Traes_1BS_CF8553334, Traes_1BS_F8324C365, Traes_1DL_0213B78F8, Traes_1DL_0A72B8EC6, Traes_1DL_281C17822, Traes_1DL_3619D1875, Traes_1DL_3C9250874, Traes_1DL_41C96539B, Traes_1DL_59EF59749, Traes_1DL_67E2C35F6, Traes_1DL_87F982556, Traes_1DL_B4C5BD9DB, Traes_1DL_F410CF9FD, Traes_1DS_05531CB2E, Traes_1DS_26F1546F6, Traes_1DS_4C5192C92,
Traes_1DS_60333E827, Traes_1DS_60333E8271, Traes_1DS_6F774865F, Traes_1DS_94E98D797, Traes_1DS_B1D4BFCC1, Traes_1DS_BA8B6F4FD, Traes_1DS_C5434CCB9, Traes_1DS_CB3B01234, Traes_2AL_060BD6D85, Traes_2AL_06A57CD17, Traes_2AL_07BFC11CA, Traes_2AL_0A38A0EFC, Traes_2AL_21B8BCA9C, Traes_2AL_35710EDA6, Traes_2AL_45601830C, Traes_2AL_5F8B0F20C, Traes_2AL_6949EAB31, Traes_2AL_6C89723F2, Traes_2AL_799BA406B, Traes_2AL_7CEF57402, Traes_2AL_85E115094, Traes_2AL_85E1150941, Traes_2AL_A9D66A1CD, Traes_2AL_AC43CCA08, Traes_2AL_C4622C807,
Traes_2AL_CF045E2E2, Traes_2AL_CFCA01C76, Traes_2AL_DDC05241D, Traes_2AL_EB27BEF91, Traes_2AS_110185171, Traes_2AS_12056A9E3, Traes_2AS_2515A52E9, Traes_2AS_62FFF598C, Traes_2AS_B0D51C706, Traes_2AS_BF9F08371, Traes_2AS_CD5F13D13, Traes_2AS_D86455172, Traes_2AS_D920A2147, Traes_2AS_F4E40451C, Traes_2AS_FD9DC88CA, Traes_2AS_FD9DC88CA1, Traes_2BL_0FD889840, Traes_2BL_16FD9451F, Traes_2BL_1BD892BA9, Traes_2BL_1D1937EF1, Traes_2BL_32112BA58, Traes_2BL_3851073DE, Traes_2BL_38654CEC4, Traes_2BL_38D3AC22D, Traes_2BL_4E765B8C4,
Traes_2BL_529234331, Traes_2BL_56E9F2403, Traes_2BL_5CA3D3163, Traes_2BL_5F9EE664A, Traes_2BL_60834CAE2, Traes_2BL_6867D328E, Traes_2BL_69B1D7790, Traes_2BL_710FDE032, Traes_2BL_849B76137, Traes_2BL_865BBA4EF, Traes_2BL_8825A45DA, Traes_2BL_9BCD16B29, Traes_2BL_A08E952291, Traes_2BL_C431F824A, Traes_2BL_D5501D929, Traes_2BL_E24C6CCC0, Traes_2BL_E31767B4E, Traes_2BL_EB5AB458A, Traes_2BL_ECBEB63EC, Traes_2BL_FD3F9F600, Traes_2BL_FD7CF3853, Traes_2BS_246F40694, Traes_2BS_2A5109E66, Traes_2BS_2A5109E661, Traes_2BS_32DECC281,
Traes_2BS_486CB3314, Traes_2BS_5B4DC015B, Traes_2BS_74DFF2FD5, Traes_2BS_757213F07, Traes_2BS_9163D91F4, Traes_2BS_9A6251B43, Traes_2BS_A2C6C9BD6, Traes_2BS_B0E7D9DED, Traes_2BS_B5DBD3AEA, Traes_2BS_D5A97B888, Traes_2BS_E70DEEEF7, Traes_2BS_EA73B7F93, Traes_2BS_EF1490FF1, Traes_2DL_14664B8E2, Traes_2DL_1497E5611, Traes_2DL_311457A3D, Traes_2DL_3F789D465, Traes_2DL_491C32D75, Traes_2DL_4D260CDD4, Traes_2DL_5F9D707F2, Traes_2DL_6FCEC8D0D, Traes_2DL_828315764, Traes_2DL_82F691792, Traes_2DL_853581071, Traes_2DL_960C3CFBA,
Traes_2DL_9A67DCEEE, Traes_2DL_A168393D5, Traes_2DL_A5C248B66, Traes_2DL_B32203C91, Traes_2DL_B58BE9AB0, Traes_2DL_BEE6ED35B, Traes_2DL_D957FF9B3, Traes_2DL_EC6B1E9EF, Traes_2DL_EF12C0B89, Traes_2DS_4330825A6, Traes_2DS_6CC925A22, Traes_2DS_8018E1009, Traes_2DS_91FFFA6CA, Traes_2DS_B013A562B, Traes_2DS_D0B6D2DC2, Traes_2DS_D1BD339B9, Traes_2DS_D3BA8D38F1, Traes_2DS_D8DC6D0D3, Traes_2DS_E108953FD, Traes_2DS_EE0F71D4A, Traes_2DS_FC958AA5B, Traes_3AL_09A52D99F, Traes_3AL_0BB1AEAAE, Traes_3AL_15DB370B8, Traes_3AL_3B9BE0B62,
Traes_3AL_7EEBAA5EB, Traes_3AL_82A0526F4, Traes_3AL_8EA159946, Traes_3AL_A218055C3, Traes_3AL_C9D70F021, Traes_3AL_E01D0B52D, Traes_3AS_007024113, Traes_3AS_042F3470A, Traes_3AS_26F46EA5A, Traes_3AS_2874C2264, Traes_3AS_3ADF6C8F2, Traes_3AS_7D0D8B4BA, Traes_3AS_84B19E892, Traes_3AS_9BC6243B2, Traes_3AS_A01DF66AF, Traes_3AS_B162D30DE, Traes_3AS_DC8C5022E, Traes_3B_47C2F5C25, Traes_3B_7A106FEA8, Traes_3B_99357E3E4, Traes_3B_A57B3E542, Traes_3DL_5DE973D5C, Traes_3DL_63DC25D4F, Traes_3DL_71FAE056C, Traes_3DL_84CDD48B8,
Traes_3DL_850D9101E, Traes_3DL_93EAF03F7, Traes_3DL_9B46EAC82, Traes_3DL_9BEB04F72, Traes_3DL_9EC6918EB, Traes_3DL_D7214ADCB, Traes_3DL_DD5A9BF09, Traes_3DL_F39C0193F, Traes_3DS_2703A9A80, Traes_3DS_2D4710D75, Traes_3DS_4DCA02D5D, Traes_3DS_521DEDF44, Traes_3DS_8B5475ACE, Traes_3DS_B99E505A9, Traes_4AL_073E6E7A9, Traes_4AL_0942D5308, Traes_4AL_0EEC0D1D5, Traes_4AL_183B28E08, Traes_4AL_20CB03B12, Traes_4AL_4437AE84A, Traes_4AL_4AE9E46B4, Traes_4AL_5137F37D5, Traes_4AL_53E08434F, Traes_4AL_559236803, Traes_4AL_661613B77,
Traes_4AL_6C1EB25DF, Traes_4AL_6CFFB9E2F, Traes_4AL_8D58DA2DE, Traes_4AL_B32330729, Traes_4AL_B6BE370B4, Traes_4AL_B6D3C0C78, Traes_4AL_BCAF03F9B, Traes_4AL_BD2E1734E, Traes_4AL_D2AF44C78, Traes_4AL_D48452758, Traes_4AL_DD1B27086, Traes_4AL_E4F3CDE00, Traes_4AL_E78C22264, Traes_4AL_F321E08EA, Traes_4AS_034F72028, Traes_4AS_6582F91A3, Traes_4AS_6A2EE5A91, Traes_4AS_6C6B346BA, Traes_4AS_7258345F9, Traes_4AS_7AD877FC8, Traes_4AS_8407C90D81, Traes_4AS_853581071, Traes_4AS_8A748C101, Traes_4AS_98710A490, Traes_4AS_9BA0DE49D,
Traes_4AS_A50CAB21D, Traes_4AS_ADB5EAF21, Traes_4AS_C1C108283, Traes_4AS_C1C1082831, Traes_4AS_C4001163C, Traes_4AS_D240B31D4, Traes_4BL_049C044C8, Traes_4BL_0C7FECAE9, Traes_4BL_0C81D07AC, Traes_4BL_3BB53D481, Traes_4BL_3E5CDED39, Traes_4BL_5910480FE, Traes_4BL_6DC0C816F, Traes_4BL_7A3CDCBF0, Traes_4BL_84D4A3760, Traes_4BL_865FD6CB3, Traes_4BL_8C6E7110A, Traes_4BL_A11BD109C, Traes_4BL_A834E29FD, Traes_4BL_AB8D36BF4, Traes_4BL_B15355188, Traes_4BL_B55013CD9, Traes_4BL_C0B48E3FA, Traes_4BL_C3267759F, Traes_4BL_F38A8C245,
Traes_4BS_22D23DFCB, Traes_4BS_28F6E15DD, Traes_4BS_357C0D12B, Traes_4BS_450BEE2CD, Traes_4BS_498DDF0B5, Traes_4BS_4BC62B7F7, Traes_4BS_51ADFA071, Traes_4BS_633B95A5C, Traes_4BS_73877C61B, Traes_4BS_79679D156, Traes_4BS_829218458, Traes_4BS_929F761B9, Traes_4BS_B450D4FEA, Traes_4BS_C72095A02, Traes_4DL_02389E20D, Traes_4DL_08AB207A8, Traes_4DL_0E5AF62E0, Traes_4DL_38A330258, Traes_4DL_3995383DE, Traes_4DL_3CBB6B7ED, Traes_4DL_40DA73F99, Traes_4DL_4F52CA7F0, Traes_4DL_5733CC82D, Traes_4DL_64FE66D93, Traes_4DL_7C74E07E7,
Traes_4DL_8156B39DF, Traes_4DL_8C572B927, Traes_4DL_A581FCBC8, Traes_4DL_ADDFBA587, Traes_4DL_B4FCBCF78, Traes_4DL_B7B2E01C2, Traes_4DL_BE329ABD3, Traes_4DL_C07E9564F, Traes_4DL_C4F5023ED, Traes_4DL_CFC191A06, Traes_4DL_D3BCE22E7, Traes_4DL_F44FF0B31, Traes_4DS_57DB07848, Traes_4DS_6701AFC62, Traes_4DS_722EB7B0A, Traes_4DS_7A128315E, Traes_4DS_7A5D17C55, Traes_4DS_7A5D17C551, Traes_4DS_7AEBA57EF, Traes_4DS_907EA1D141, Traes_4DS_9BC9E813B, Traes_4DS_AFC1FE8ED, Traes_4DS_C04005DA3, Traes_4DS_C3EBE1CBB, Traes_4DS_C52684B6C,
Traes_4DS_ED7CBC971, Traes_4DS_F5101B9C1, Traes_5AL_0573B44BE, Traes_5AL_0C2D144B0, Traes_5AL_255402DC4, Traes_5AL_2D3E5EF9B, Traes_5AL_32A81F167, Traes_5AL_3732B6CB6, Traes_5AL_38C03A806, Traes_5AL_48D1AC006, Traes_5AL_7797D07F0, Traes_5AL_9303059F0, Traes_5AL_93B544029, Traes_5AL_A236850A1, Traes_5AL_A443E1D0F, Traes_5AL_CC4FD30DA, Traes_5AL_CF6660D45, Traes_5AL_D0C9CEB7B, Traes_5AL_FE6E41DC1, Traes_5AS_4C6545678, Traes_5BL_092394193, Traes_5BL_0D0ED345E, Traes_5BL_0E4378FA1, Traes_5BL_1B77788A3, Traes_5BL_25277B66A,
Traes_5BL_2D61BA03D, Traes_5BL_2E8213679, Traes_5BL_379EBA2C1, Traes_5BL_3B0728D93, Traes_5BL_3B2B6C933, Traes_5BL_41690B8AA1, Traes_5BL_540D1A2C7, Traes_5BL_55BED3C69, Traes_5BL_57072F9D6, Traes_5BL_62D9B877B, Traes_5BL_67F01B7FA, Traes_5BL_68FCD3492, Traes_5BL_7E69810D5, Traes_5BL_81AF186B8, Traes_5BL_81F00581B, Traes_5BL_833F9BBCA, Traes_5BL_883AD53FB, Traes_5BL_918FE261E, Traes_5BL_9C24BFD66, Traes_5BL_9C687EE11, Traes_5BL_A00126F61, Traes_5BL_AAE5B3832, Traes_5BL_AB802B5C4, Traes_5BL_ADF77F4EC, Traes_5BL_BF60CBEDA,
Traes_5BL_C476D4854, Traes_5BL_C5AB6E915, Traes_5BL_C948BE372, Traes_5BL_C97060066, Traes_5BL_CF0070752, Traes_5BL_D08DBBCF91, Traes_5BL_D693571C1, Traes_5BL_D8CCF54A5, Traes_5BL_D9FB48F8C, Traes_5BS_24E298C34, Traes_5BS_530BD50C3, Traes_5BS_7359DC869, Traes_5BS_79AA85C2D, Traes_5BS_79E344D0F, Traes_5BS_E0345D5DF, Traes_5BS_E63B64042, Traes_5DL_007FEB7DB, Traes_5DL_014BC41D5, Traes_5DL_2333E47FD, Traes_5DL_4737A907E, Traes_5DL_50E35B4F3, Traes_5DL_5CDA5ECA0, Traes_5DL_7D3922FD1, Traes_5DL_90F570468, Traes_5DL_A09C33CE5,
Traes_5DL_A30E1AE9A, Traes_5DL_A3CE62DE1, Traes_5DL_A5F4747CA, Traes_5DL_A936CFB8C, Traes_5DL_AB1CB70B9, Traes_5DL_B0E5170D4, Traes_5DL_B736043CE, Traes_5DL_BF47BE671, Traes_5DL_D19F361B7, Traes_5DL_DAE58863A, Traes_5DL_E0CCDE21D, Traes_5DL_ED19AA81E, Traes_5DL_FF162152A, Traes_5DS_503F10289, Traes_5DS_62F9AB3D0, Traes_5DS_AD930AAA7, Traes_5DS_B01CD16BA, Traes_5DS_CA7EFFF42, Traes_5DS_CD32C345F, Traes_5DS_D83DEA9B0, Traes_6AL_299517E0D, Traes_6AL_29B0A4DF2, Traes_6AL_2BA9DA334, Traes_6AL_31A70E50A, Traes_6AL_AB1775EE2,
Traes_6AL_B0BF027E5, Traes_6AL_BBEF24273, Traes_6AL_D0795243E, Traes_6AL_DB9F9FA25, Traes_6AL_E67C19D05, Traes_6AS_0C62233D6, Traes_6AS_17222BA2C1, Traes_6AS_2D56A30AE, Traes_6AS_32A35158A, Traes_6AS_3719583E8, Traes_6AS_3F8E3363E1, Traes_6AS_4478A363E, Traes_6AS_538AE20DC, Traes_6AS_7EA9ECBBE, Traes_6AS_9CFE4819D, Traes_6AS_9FEA860B1, Traes_6AS_A3076D212, Traes_6AS_A40580BCA, Traes_6AS_DAF6516B9, Traes_6AS_E078DC3251, Traes_6AS_EFD2363B1, Traes_6AS_F38365849, Traes_6BL_27A11A6C1, Traes_6BL_2801119FA, Traes_6BL_4B962DA1E,
Traes_6BL_4C6B99385, Traes_6BL_5E9EAC984, Traes_6BL_6AADEE374, Traes_6BL_7E2D1D34C, Traes_6BL_7FCAD090D, Traes_6BL_8072658B5, Traes_6BL_CC009B78A, Traes_6BL_E02BC2501, Traes_6BS_11DF3BFCD, Traes_6BS_2E73F3272, Traes_6BS_2FA001B69, Traes_6BS_4698671B3, Traes_6BS_6098E9514, Traes_6BS_653D9D198, Traes_6BS_83FD8C0B7, Traes_6BS_98AA9AC36, Traes_6BS_BB2229F23, Traes_6BS_F691CA364, Traes_6DL_032299C05, Traes_6DL_036A01718, Traes_6DL_2C4C7176F, Traes_6DL_5C5E01FCF, Traes_6DL_5F7D8CF66, Traes_6DL_845E13FA0, Traes_6DL_912673F521,
Traes_6DL_96579F665, Traes_6DL_D2FC46214, Traes_6DL_D65B5E33F, Traes_6DL_DC6AA66E7, Traes_6DL_EB6020454, Traes_6DL_F22923A16, Traes_6DL_F280CA84C, Traes_6DS_016F70618, Traes_6DS_0434EBBEA, Traes_6DS_11D3FDCC9, Traes_6DS_143753D0A, Traes_6DS_173E4335E, Traes_6DS_207D94B97, Traes_6DS_40A83C634, Traes_6DS_7402E88F1, Traes_6DS_78BA48DB9, Traes_6DS_8667CFF00, Traes_6DS_8C9544AC8, Traes_6DS_91AFBD070, Traes_6DS_A7686975F, Traes_6DS_BBF9D74E5, Traes_6DS_BE35D657B, Traes_6DS_C4861C9FF, Traes_6DS_CFA474AC4, Traes_6DS_DC698DBA3,
Traes_6DS_F765D4B5E, Traes_7AL_1C7EDE4C1, Traes_7AL_263CC06E9, Traes_7AL_28DDB0C96, Traes_7AL_3AE7B9753, Traes_7AL_3F7E736EB, Traes_7AL_5434332B9, Traes_7AL_5913F6DCB, Traes_7AL_5FDCF3E64, Traes_7AL_7BC17DC28, Traes_7AL_8FA89220D, Traes_7AL_90BFDDFAE, Traes_7AL_BF9F08371, Traes_7AL_C27648A96, Traes_7AS_03135BB7F, Traes_7AS_0A3433820, Traes_7AS_0DCB4D03F, Traes_7AS_1DF12C790, Traes_7AS_5243EC78E, Traes_7AS_6CCE30A61, Traes_7AS_6FB647538, Traes_7AS_76E1DE4DB, Traes_7AS_95E09D2FF, Traes_7AS_AA4337637, Traes_7AS_B54CE2C73,
Traes_7AS_C9DF68E53, Traes_7AS_F53E1EB26, Traes_7AS_FDAB4F643, Traes_7BL_22637122E, Traes_7BL_33F8CE187, Traes_7BL_68AA064BC, Traes_7BL_956842621, Traes_7BL_AB6A0A43A, Traes_7BL_B61D58FE4, Traes_7BL_C4E0AF40C, Traes_7BL_CEB41DF2D, Traes_7BS_05D16A6FC, Traes_7BS_167DD7758, Traes_7BS_1B3174813, Traes_7BS_41F9A9E22, Traes_7BS_45B11B7EF, Traes_7BS_733347AC0, Traes_7BS_8123C4DC1, Traes_7BS_BDFAE00E7, Traes_7BS_E8B75E25B, Traes_7DL_096EBE69E, Traes_7DL_2490C1608, Traes_7DL_279521E6B, Traes_7DL_2FB89480C, Traes_7DL_3371A5261,
Traes_7DL_6A5FC9C8F, Traes_7DL_6B3257C57, Traes_7DL_7838787DC, Traes_7DL_8214CCC3D, Traes_7DL_99CBA4440, Traes_7DL_A61AF7500, Traes_7DL_AB67A0B36, Traes_7DL_CA66013A0, Traes_7DL_E5045DF30, Traes_7DL_EA0F39A0D, Traes_7DL_F2EF2631B, Traes_7DL_F67B7AB7E, Traes_7DL_FE781AFA5, Traes_7DS_0C16B253B, Traes_7DS_342F25C32, Traes_7DS_5C754C7AE, Traes_7DS_6BD9EC8F6, Traes_7DS_80E868009, Traes_7DS_9A2080268, Traes_7DS_9F00BF882, Traes_7DS_B530028F9, Traes_7DS_CBC9D8A55, Traes_7DS_E8E28B55A, Traes_7DS_FE290EA6B
